Organism: Corchorus olitorius

Inferred computationally, by protein orthology, from the curated rice pathway; names of forms and residue numbers follow that pathway's proteins.

Steps (the source gives no order; links and order are inferred where one step's product is used by another):

(1) expression of MYB15 homolog
Outputs: Homologues of MYB15 homolog
Compartment: nucleoplasm
Where:
  Homologues of MYB15 homolog = any of A0A1R3IVQ5, A0A1R3KSN9, A0A1R3KM27
Next: step 2

(2) expression of CBF1 homolog
Outputs: CBF1 homolog
Compartment: nucleoplasm
Negative regulators: Homologues of MYB15 homolog
Where:
  CBF1 homolog = any of Homologues of CBF1 homolog, Homologues of DREB1G
  Homologues of CBF1 homolog = any of CBF1 homolog
  Homologues of DREB1G = any of DREB1G
Next: step 4

(3) expression of LOS2 homolog
Outputs: Homologues of LOS2 homolog
Compartment: nucleoplasm
Where:
  Homologues of LOS2 homolog = any of LOS2 homolog
Next: step 4

(4) expression of ZAT10 homolog
Outputs: Homologues of ZAT10 homolog
Compartment: nucleoplasm
Negative regulators: CBF1 homolog | Homologues of LOS2 homolog
Where:
  Homologues of ZAT10 homolog = any of A0A1R3HKA0, A0A1R3GZE7, A0A1R3K439

(5) expression of HVA1 homolog
Outputs: HVA1 homolog
Compartment: vacuolar lumen

(6) expression of FR6
Outputs: A0A1R3H447
Compartment: nucleoplasm

Genes (17): A0A1R3GJL0, A0A1R3GZE7, A0A1R3H447, A0A1R3HD41, A0A1R3HKA0, A0A1R3IVQ5, A0A1R3IVT7, A0A1R3J2K7, A0A1R3JT16, A0A1R3JT80, A0A1R3JZ70, A0A1R3K439, A0A1R3KEY6, A0A1R3KM27, A0A1R3KRA9, A0A1R3KRD7, A0A1R3KSN9

Pathway: Response to cold temperature
Plant Reactome R-COL-8879007; GO: response to cold (GO:0009409)

Part of: Responses to stimuli: abiotic stimuli and stresses